A KEGG organism pathway
Organism: Myroides odoratus (Prokaryotes > Bacteria > Bacteroidota > Myroides)
Derived from the reference map by orthology, which does not show that the pathway is active here.

[Genes]
- mutS (I6I89_13915): DNA mismatch repair protein MutS [K03555]
- I6I89_05205: DNA mismatch repair protein MutS [K07456]
- I6I89_07625: DNA mismatch repair protein MutS [K07456]
- mutL (I6I89_12985): DNA mismatch repair endonuclease MutL [K03572]
- I6I89_08030: UvrD-helicase domain-containing protein [K03657; EC 5.6.2.4]
- xseA (I6I89_17240): exodeoxyribonuclease VII large subunit [K03601; EC 3.1.11.6]
- xseB (I6I89_17245): exodeoxyribonuclease VII small subunit [K03602; EC 3.1.11.6]
- recJ (I6I89_15665): single-stranded-DNA-specific exonuclease RecJ [K07462; EC 3.1.-.-]
- ssb (I6I89_08140): single-stranded DNA-binding protein [K03111]
- I6I89_14350: single-stranded DNA-binding protein [K03111]
- ssb (I6I89_15625): single-stranded DNA-binding protein [K03111]
- I6I89_04185: DNA polymerase III subunit alpha [K02337; EC 2.7.7.7]
- dnaE (I6I89_15120): DNA polymerase III subunit alpha [K02337; EC 2.7.7.7]
- dnaN (I6I89_03545): DNA polymerase III subunit beta [K02338; EC 2.7.7.7]
- dnaX (I6I89_07760): DNA polymerase III subunit gamma/tau [K02343; EC 2.7.7.7]
- holA (I6I89_03590): DNA polymerase III subunit delta [K02340; EC 2.7.7.7]
- I6I89_16615: DNA polymerase III subunit delta' [K02341; EC 2.7.7.7]
- I6I89_05315: 3'-5' exonuclease [K02342; EC 2.7.7.7]
- I6I89_10680: GIY-YIG nuclease family protein [K02342; EC 2.7.7.7]
- I6I89_13110: 3'-5' exonuclease [K02342; EC 2.7.7.7]
- ligA (I6I89_02405): NAD-dependent DNA ligase LigA [K01972; EC 6.5.1.2]

Name of this pathway: Mismatch repair - Myroides odoratus
KEGG pathway moa03430
Class: Genetic Information Processing > Replication and repair
